Organism: Equus caballus

Ligands in cell-cell communication lists:
ADAM9: listed by ConnectomeDB2025; inferred from the human pair; PMID 15361064
CSPG4: listed by ConnectomeDB2025; inferred from the human pair; PMID 15181153
FN1 (Fibronectin): listed by ConnectomeDB2025; inferred from the human pair; PMID 26318455
LAMA3: listed by ConnectomeDB2025; inferred from the human pair; PMID 16413178, 16571677, 23236172
LAMA4: listed by ConnectomeDB2025; inferred from the human pair; PMID 12454288
LAMA5: listed by ConnectomeDB2025; inferred from the human pair; PMID 16413178, 9624186
LAMB1: listed by ConnectomeDB2025; inferred from the human pair; PMID 9624186
LAMB3: listed by ConnectomeDB2025; inferred from the human pair; PMID 16413178, 2032285
LAMC1: listed by ConnectomeDB2025; inferred from the human pair; PMID 9624186
LAMC2 (Laminin subunit gamma-2): listed by ConnectomeDB2025; inferred from the human pair; PMID 16413178, 9624186
LGALS8: listed by ConnectomeDB2025; inferred from the human pair; PMID 10852818
NID1: listed by ConnectomeDB2025; inferred from the human pair; PMID 1527019
RELN: listed by ConnectomeDB2025; inferred from the human pair; PMID 10939329
THBS1: listed by ConnectomeDB2025; inferred from the human pair; PMID 10196234
TIMP2 (Metalloproteinase inhibitor 2 (Fragment)): listed by ConnectomeDB2025; inferred from the human pair; PMID 12887919, 16326706

Receptor: ITGA3